Organism: Zoysia japonica ssp. nagirizaki
Source: MapMan bin assignment (PLAZA 5.0)

Genes assigned to this bin (2):
- Zjn_sc00005.1.g04330.1.am.mkhc
- Zjn_sc00011.1.g06190.1.sm.mkhc

MapMan bin: Vesicle trafficking > post-Golgi trafficking > target membrane fusion > membrane fusion complexes > Qa-type SNARE components > SYP3-group component
Identifier: 22.3.5.1.1.3
Parent bin: Vesicle trafficking > post-Golgi trafficking > target membrane fusion > membrane fusion complexes > Qa-type SNARE components
